# Streptococcus dysgalactiae subsp. equisimilis MGCS35844

Carbohydrate-active enzymes of this genome, by CAZy family (locus or protein name [GenBank protein]).
Taxonomy ID: 119602
Lineage: cellular organisms; Bacteria; Bacillati; Bacillota; Bacilli; Lactobacillales; Streptococcaceae; Streptococcus; Streptococcus dysgalactiae group; Streptococcus dysgalactiae
Glycoside Hydrolases (GH) in 33 proteins; GlycosylTransferases (GT) in 16 proteins; Polysaccharide Lyases (PL) in 2 proteins; Carbohydrate Esterases (CE) in 2 proteins; Carbohydrate-Binding Modules (CBM) in 8 proteins

GH1 (3): ABVA63_06625 [XHW74849.1]; ABVA63_03150 [XHW76092.1]; ABVA63_07935 [XHW75101.1]
GH2 (2): ABVA63_07015 (UidA) [XHW74922.1]; ABVA63_07885 [XHW75091.1]
GH3 (1): ABVA63_06980 [XHW74915.1]
GH13 (5): ABVA63_01825 [XHW75854.1]; ABVA63_02970 [XHW76059.1]; ABVA63_10040 (TreC) [XHW75482.1]; ABVA63_01305 (DexB) [XHW75765.1]; ABVA63_09095 [XHW75308.1]
GH23 (1): ABVA63_04975 [XHW76438.1]
GH25 (1): ABVA63_03320 [XHW76126.1]
GH32 (1): ABVA63_08960 [XHW75281.1]
GH35 (1): ABVA63_03620 [XHW76181.1]
GH38 (1): ABVA63_07955 [XHW75105.1]
GH73 (3): ABVA63_04290 [XHW76310.1]; ABVA63_04295 [XHW76311.1]; ABVA63_08755 [XHW75244.1]
GH77 (1): ABVA63_06485 (MalQ) [XHW74824.1]
GH84 (1): ABVA63_07940 [XHW75102.1]
GH88 (1): ABVA63_03470 [XHW76153.1]
GH92 (1): ABVA63_07925 [XHW75099.1]
GH125 (1): ABVA63_07950 [XHW75104.1]
GH170 (1): ABVA63_06615 (fragment) [XHW76555.1]
GHnc (4): ABVA63_10435 [XHW75553.1]; ABVA63_05070 [XHW76455.1]; ABVA63_01570 [XHW75815.1]; ABVA63_08920 [XHW75273.1]
GT2 (4): ABVA63_04005 [XHW76253.1]; ABVA63_03990 [XHW76250.1]; ABVA63_04015 [XHW76255.1]; ABVA63_02940 [XHW76054.1]
GT4 (4): ABVA63_02980 [XHW76061.1]; ABVA63_04030 [XHW76258.1]; ABVA63_03985 (Cps2T) [XHW76249.1]; ABVA63_02975 [XHW76060.1]
GT5 (1): ABVA63_03830 (GlgA) [XHW76220.1]
GT28 (1): ABVA63_07530 [XHW75025.1]
GT35 (1): ABVA63_06480 (GlgP) [XHW74823.1]
GT51 (3): ABVA63_08235 (Pbp1A) [XHW75145.1]; ABVA63_00765 (Pbp1B) [XHW75668.1]; ABVA63_09890 (Pbp2A) [XHW75455.1]
GT119 (2): ABVA63_03705 [XHW76196.1]; ABVA63_03355 [XHW76133.1]
PL12 (1): ABVA63_03450 [XHW76149.1]
CE4 (1): ABVA63_07085 [XHW74936.1]
CE9 (1): ABVA63_08405 (NagA) [XHW75178.1]
CBM34+GH13 (1): ABVA63_06535 [XHW74834.1]
CBM41+CBM41+CBM48+GH13 (1): ABVA63_01310 [XHW75766.1]
CBM41+CBM48+GH13 (1): ABVA63_03810 (PulA) [XHW76542.1]
CBM48+GH13 (1): ABVA63_03815 (GlgB) [XHW76217.1]
CBM50 (1): ABVA63_02710 [XHW76018.1]
CBM70+PL8 (1): ABVA63_03500 [XHW76159.1]